# Protein homeostasis > ubiquitin-proteasome system > ubiquitin-fold protein conjugation

Organism: Helianthus annuus
Source: MapMan bin assignment (PLAZA 5.0)

Protein homeostasis > ubiquitin-proteasome system > ubiquitin-fold protein conjugation > ubiquitin conjugation (ubiquitylation) (482):
HanXRQChr00c0041g0571321, HanXRQChr00c0981g0578061, HanXRQChr01g0000801, HanXRQChr01g0002131, HanXRQChr01g0003781, HanXRQChr01g0009381, HanXRQChr01g0009771, HanXRQChr01g0011411, HanXRQChr01g0013891, HanXRQChr01g0016191, HanXRQChr01g0016851, HanXRQChr01g0017541, HanXRQChr01g0021181, HanXRQChr01g0021501, HanXRQChr01g0025561, HanXRQChr01g0025651, HanXRQChr01g0025771, HanXRQChr01g0025781, HanXRQChr01g0027881, HanXRQChr01g0028231, HanXRQChr01g0028451, HanXRQChr01g0028461, HanXRQChr01g0028471, HanXRQChr01g0028481, HanXRQChr01g0028491,
HanXRQChr01g0029791, HanXRQChr02g0035381, HanXRQChr02g0037161, HanXRQChr02g0037551, HanXRQChr02g0038341, HanXRQChr02g0038931, HanXRQChr02g0040421, HanXRQChr02g0040521, HanXRQChr02g0040631, HanXRQChr02g0045911, HanXRQChr02g0047871, HanXRQChr02g0048301, HanXRQChr02g0050161, HanXRQChr02g0050881, HanXRQChr02g0051341, HanXRQChr02g0052101, HanXRQChr02g0053251, HanXRQChr02g0053641, HanXRQChr02g0053681, HanXRQChr02g0053691, HanXRQChr02g0053711, HanXRQChr02g0053721, HanXRQChr02g0055771, HanXRQChr02g0056331, HanXRQChr02g0056391,
HanXRQChr02g0057631, HanXRQChr02g0059801, HanXRQChr03g0066331, HanXRQChr03g0071071, HanXRQChr03g0073991, HanXRQChr03g0078331, HanXRQChr03g0078351, HanXRQChr03g0078541, HanXRQChr03g0079161, HanXRQChr03g0079821, HanXRQChr03g0083641, HanXRQChr03g0084121, HanXRQChr03g0084131, HanXRQChr03g0084141, HanXRQChr03g0085941, HanXRQChr03g0091461, HanXRQChr03g0093381, HanXRQChr04g0094211, HanXRQChr04g0095171, HanXRQChr04g0095181, HanXRQChr04g0096341, HanXRQChr04g0098941, HanXRQChr04g0100131, HanXRQChr04g0100931, HanXRQChr04g0103451,
HanXRQChr04g0103721, HanXRQChr04g0104501, HanXRQChr04g0104551, HanXRQChr04g0105711, HanXRQChr04g0105841, HanXRQChr04g0106871, HanXRQChr04g0108761, HanXRQChr04g0109191, HanXRQChr04g0112351, HanXRQChr04g0113471, HanXRQChr04g0115191, HanXRQChr04g0118031, HanXRQChr04g0120551, HanXRQChr04g0120851, HanXRQChr04g0121791, HanXRQChr04g0121921, HanXRQChr04g0123641, HanXRQChr04g0124071, HanXRQChr04g0124111, HanXRQChr04g0125581, HanXRQChr04g0127741, HanXRQChr04g0127751, HanXRQChr04g0128151, HanXRQChr05g0129121, HanXRQChr05g0130541,
HanXRQChr05g0132961, HanXRQChr05g0134741, HanXRQChr05g0135221, HanXRQChr05g0136211, HanXRQChr05g0136501, HanXRQChr05g0138451, HanXRQChr05g0138581, HanXRQChr05g0139141, HanXRQChr05g0139521, HanXRQChr05g0139681, HanXRQChr05g0140801, HanXRQChr05g0143301, HanXRQChr05g0144841, HanXRQChr05g0148261, HanXRQChr05g0150601, HanXRQChr05g0151501, HanXRQChr05g0151991, HanXRQChr05g0152671, HanXRQChr05g0153551, HanXRQChr05g0153651, HanXRQChr05g0154151, HanXRQChr05g0155561, HanXRQChr05g0155841, HanXRQChr05g0155861, HanXRQChr05g0156001,
HanXRQChr05g0157161, HanXRQChr05g0157311, HanXRQChr05g0160051, HanXRQChr05g0161711, HanXRQChr05g0162441, HanXRQChr05g0163141, HanXRQChr05g0163491, HanXRQChr06g0164011, HanXRQChr06g0167351, HanXRQChr06g0167451, HanXRQChr06g0167581, HanXRQChr06g0167631, HanXRQChr06g0168211, HanXRQChr06g0168491, HanXRQChr06g0169041, HanXRQChr06g0169761, HanXRQChr06g0170721, HanXRQChr06g0170941, HanXRQChr06g0173461, HanXRQChr06g0174311, HanXRQChr06g0175201, HanXRQChr06g0179421, HanXRQChr06g0181461, HanXRQChr06g0182841, HanXRQChr06g0184621,
HanXRQChr07g0190161, HanXRQChr07g0190771, HanXRQChr07g0191711, HanXRQChr07g0191901, HanXRQChr07g0193091, HanXRQChr07g0193101, HanXRQChr07g0193121, HanXRQChr07g0193861, HanXRQChr07g0194461, HanXRQChr07g0195571, HanXRQChr07g0195591, HanXRQChr07g0196781, HanXRQChr07g0199491, HanXRQChr07g0200131, HanXRQChr07g0201591, HanXRQChr07g0201771, HanXRQChr07g0205911, HanXRQChr08g0207291, HanXRQChr08g0207551, HanXRQChr08g0210911, HanXRQChr08g0212691, HanXRQChr08g0212871, HanXRQChr08g0213151, HanXRQChr08g0213251, HanXRQChr08g0215051,
HanXRQChr08g0215671, HanXRQChr08g0216391, HanXRQChr08g0216561, HanXRQChr08g0219651, HanXRQChr08g0220391, HanXRQChr08g0220481, HanXRQChr08g0220981, HanXRQChr08g0221271, HanXRQChr08g0224581, HanXRQChr08g0224641, HanXRQChr08g0226501, HanXRQChr08g0227591, HanXRQChr08g0229051, HanXRQChr08g0230541, HanXRQChr08g0231761, HanXRQChr08g0234671, HanXRQChr08g0236551, HanXRQChr09g0239061, HanXRQChr09g0241501, HanXRQChr09g0244351, HanXRQChr09g0245881, HanXRQChr09g0247861, HanXRQChr09g0247871, HanXRQChr09g0247921, HanXRQChr09g0248231,
HanXRQChr09g0250141, HanXRQChr09g0253821, HanXRQChr09g0254051, HanXRQChr09g0254191, HanXRQChr09g0255511, HanXRQChr09g0257201, HanXRQChr09g0257551, HanXRQChr09g0261291, HanXRQChr09g0262401, HanXRQChr09g0264201, HanXRQChr09g0265971, HanXRQChr09g0267451, HanXRQChr09g0269051, HanXRQChr09g0269481, HanXRQChr09g0270911, HanXRQChr09g0271631, HanXRQChr09g0271781, HanXRQChr09g0272841, HanXRQChr09g0273641, HanXRQChr09g0277281, HanXRQChr10g0280891, HanXRQChr10g0281041, HanXRQChr10g0282971, HanXRQChr10g0283111, HanXRQChr10g0284081,
HanXRQChr10g0285481, HanXRQChr10g0286201, HanXRQChr10g0290961, HanXRQChr10g0290971, HanXRQChr10g0295881, HanXRQChr10g0300921, HanXRQChr10g0301491, HanXRQChr10g0301971, HanXRQChr10g0302391, HanXRQChr10g0304881, HanXRQChr10g0305971, HanXRQChr10g0305981, HanXRQChr10g0306451, HanXRQChr10g0308061, HanXRQChr10g0309151, HanXRQChr10g0310411, HanXRQChr10g0311431, HanXRQChr10g0311811, HanXRQChr10g0316891, HanXRQChr10g0317191, HanXRQChr10g0317431, HanXRQChr10g0318461, HanXRQChr10g0318521, HanXRQChr11g0322511, HanXRQChr11g0322541,
HanXRQChr11g0322711, HanXRQChr11g0323091, HanXRQChr11g0323461, HanXRQChr11g0323521, HanXRQChr11g0323981, HanXRQChr11g0324001, HanXRQChr11g0324011, HanXRQChr11g0325251, HanXRQChr11g0325581, HanXRQChr11g0327401, HanXRQChr11g0327621, HanXRQChr11g0330331, HanXRQChr11g0330761, HanXRQChr11g0333711, HanXRQChr11g0334481, HanXRQChr11g0335371, HanXRQChr11g0337691, HanXRQChr11g0339901, HanXRQChr11g0340271, HanXRQChr11g0341841, HanXRQChr11g0345331, HanXRQChr11g0346841, HanXRQChr11g0347061, HanXRQChr11g0347081, HanXRQChr11g0347091,
HanXRQChr11g0349921, HanXRQChr11g0349931, HanXRQChr11g0350691, HanXRQChr12g0356551, HanXRQChr12g0356561, HanXRQChr12g0360301, HanXRQChr12g0360331, HanXRQChr12g0360351, HanXRQChr12g0365151, HanXRQChr12g0365491, HanXRQChr12g0366171, HanXRQChr12g0366841, HanXRQChr12g0367121, HanXRQChr12g0369561, HanXRQChr12g0370041, HanXRQChr12g0371431, HanXRQChr12g0372121, HanXRQChr12g0372431, HanXRQChr12g0372751, HanXRQChr12g0373301, HanXRQChr12g0373421, HanXRQChr12g0374181, HanXRQChr12g0377131, HanXRQChr12g0379601, HanXRQChr12g0380751,
HanXRQChr12g0381001, HanXRQChr12g0382281, HanXRQChr12g0383291, HanXRQChr12g0383381, HanXRQChr13g0390061, HanXRQChr13g0392311, HanXRQChr13g0392631, HanXRQChr13g0393721, HanXRQChr13g0398141, HanXRQChr13g0398551, HanXRQChr13g0399681, HanXRQChr13g0399721, HanXRQChr13g0400251, HanXRQChr13g0401451, HanXRQChr13g0401551, HanXRQChr13g0401561, HanXRQChr13g0401571, HanXRQChr13g0401591, HanXRQChr13g0401611, HanXRQChr13g0401621, HanXRQChr13g0401631, HanXRQChr13g0401641, HanXRQChr13g0401651, HanXRQChr13g0401671, HanXRQChr13g0403501,
HanXRQChr13g0403591, HanXRQChr13g0404141, HanXRQChr13g0407031, HanXRQChr13g0407941, HanXRQChr13g0407951, HanXRQChr13g0408401, HanXRQChr13g0409501, HanXRQChr13g0414001, HanXRQChr13g0414531, HanXRQChr13g0416001, HanXRQChr13g0417901, HanXRQChr13g0421991, HanXRQChr13g0424651, HanXRQChr13g0426621, HanXRQChr13g0426631, HanXRQChr14g0426871, HanXRQChr14g0427551, HanXRQChr14g0431431, HanXRQChr14g0431511, HanXRQChr14g0431611, HanXRQChr14g0437121, HanXRQChr14g0439231, HanXRQChr14g0440431, HanXRQChr14g0441121, HanXRQChr14g0441461,
HanXRQChr14g0441671, HanXRQChr14g0441991, HanXRQChr14g0443041, HanXRQChr14g0443051, HanXRQChr14g0444851, HanXRQChr14g0444991, HanXRQChr14g0445121, HanXRQChr14g0445341, HanXRQChr14g0445631, HanXRQChr14g0447551, HanXRQChr14g0448081, HanXRQChr14g0449581, HanXRQChr14g0450161, HanXRQChr14g0451121, HanXRQChr14g0452901, HanXRQChr14g0454181, HanXRQChr14g0454201, HanXRQChr14g0455551, HanXRQChr14g0455581, HanXRQChr14g0455601, HanXRQChr14g0455661, HanXRQChr14g0455681, HanXRQChr14g0456381, HanXRQChr14g0456621, HanXRQChr14g0457221,
HanXRQChr14g0458391, HanXRQChr14g0459461, HanXRQChr14g0461391, HanXRQChr15g0464151, HanXRQChr15g0464551, HanXRQChr15g0464951, HanXRQChr15g0465801, HanXRQChr15g0465811, HanXRQChr15g0465831, HanXRQChr15g0465841, HanXRQChr15g0465931, HanXRQChr15g0465941, HanXRQChr15g0465951, HanXRQChr15g0466661, HanXRQChr15g0468921, HanXRQChr15g0469421, HanXRQChr15g0471451, HanXRQChr15g0472931, HanXRQChr15g0473451, HanXRQChr15g0473511, HanXRQChr15g0474161, HanXRQChr15g0474501, HanXRQChr15g0476721, HanXRQChr15g0476761, HanXRQChr15g0477361,
HanXRQChr15g0483671, HanXRQChr15g0483691, HanXRQChr15g0484751, HanXRQChr15g0486361, HanXRQChr15g0487811, HanXRQChr15g0488401, HanXRQChr15g0488651, HanXRQChr15g0489061, HanXRQChr15g0490261, HanXRQChr15g0492131, HanXRQChr15g0492481, HanXRQChr15g0493061, HanXRQChr15g0493191, HanXRQChr15g0494261, HanXRQChr15g0494371, HanXRQChr15g0494761, HanXRQChr15g0494851, HanXRQChr15g0494921, HanXRQChr15g0495921, HanXRQChr15g0497291, HanXRQChr16g0498781, HanXRQChr16g0502621, HanXRQChr16g0502821, HanXRQChr16g0503341, HanXRQChr16g0503521,
HanXRQChr16g0504551, HanXRQChr16g0504901, HanXRQChr16g0505121, HanXRQChr16g0508771, HanXRQChr16g0510421, HanXRQChr16g0511861, HanXRQChr16g0514281, HanXRQChr16g0514951, HanXRQChr16g0515851, HanXRQChr16g0516591, HanXRQChr16g0518161, HanXRQChr16g0519791, HanXRQChr16g0520311, HanXRQChr16g0520431, HanXRQChr16g0520801, HanXRQChr16g0521031, HanXRQChr16g0521251, HanXRQChr16g0523261, HanXRQChr16g0524691, HanXRQChr16g0525331, HanXRQChr16g0526361, HanXRQChr16g0532061, HanXRQChr16g0532091, HanXRQChr17g0533181, HanXRQChr17g0533311,
HanXRQChr17g0533431, HanXRQChr17g0535441, HanXRQChr17g0536181, HanXRQChr17g0537201, HanXRQChr17g0538241, HanXRQChr17g0538251, HanXRQChr17g0539021, HanXRQChr17g0540281, HanXRQChr17g0541901, HanXRQChr17g0542551, HanXRQChr17g0545501, HanXRQChr17g0547441, HanXRQChr17g0548681, HanXRQChr17g0553411, HanXRQChr17g0555011, HanXRQChr17g0555361, HanXRQChr17g0555521, HanXRQChr17g0555651, HanXRQChr17g0556511, HanXRQChr17g0559771, HanXRQChr17g0559791, HanXRQChr17g0560241, HanXRQChr17g0560621, HanXRQChr17g0561031, HanXRQChr17g0562411,
HanXRQChr17g0565301, HanXRQChr17g0567291, HanXRQChr17g0569241, HanXRQChr17g0569481, HanXRQChr17g0569501, HanXRQChr17g0570231, HanXRQChr17g0570781

Protein homeostasis > ubiquitin-proteasome system > ubiquitin-fold protein conjugation > SUMO conjugation (sumoylation) (32):
HanXRQChr01g0018241 HanXRQChr02g0055901 HanXRQChr02g0058631 HanXRQChr03g0076681 HanXRQChr03g0076761 HanXRQChr04g0104081 HanXRQChr04g0108201 HanXRQChr04g0120811 HanXRQChr05g0142501 HanXRQChr06g0166221 HanXRQChr06g0166601 HanXRQChr08g0219601 HanXRQChr09g0263251 HanXRQChr09g0273381 HanXRQChr10g0291121 HanXRQChr10g0302511 HanXRQChr11g0344401 HanXRQChr12g0381831 HanXRQChr13g0404431 HanXRQChr13g0408181 HanXRQChr13g0409091 HanXRQChr13g0416081 HanXRQChr14g0445601 HanXRQChr15g0470581 HanXRQChr15g0473631
HanXRQChr15g0477811 HanXRQChr16g0505381 HanXRQChr16g0529791 HanXRQChr17g0533861 HanXRQChr17g0556611 HanXRQChr17g0556631 HanXRQChr17g0560801

Protein homeostasis > ubiquitin-proteasome system > ubiquitin-fold protein conjugation > RUB/NEDD8 conjugation (neddylation) (13):
- HanXRQChr02g0038771
- HanXRQChr04g0115051
- HanXRQChr04g0125331
- HanXRQChr05g0144141
- HanXRQChr09g0268491
- HanXRQChr09g0276821
- HanXRQChr12g0354381
- HanXRQChr13g0408851
- HanXRQChr14g0439841
- HanXRQChr14g0440941
- HanXRQChr16g0501661
- HanXRQChr16g0508541
- HanXRQChr16g0508681

Protein homeostasis > ubiquitin-proteasome system > ubiquitin-fold protein conjugation > HUB conjugation (2):
- HanXRQChr14g0452711
- HanXRQChr16g0532931

Protein homeostasis > ubiquitin-proteasome system > ubiquitin-fold protein conjugation > MUB conjugation (28):
- HanXRQChr01g0012751
- HanXRQChr02g0043771
- HanXRQChr03g0085091
- HanXRQChr03g0085101
- HanXRQChr04g0101971
- HanXRQChr05g0162241
- HanXRQChr07g0198121
- HanXRQChr07g0199441
- HanXRQChr08g0230221
- HanXRQChr09g0256801
- HanXRQChr09g0264161
- HanXRQChr10g0278521
- HanXRQChr10g0283861
- HanXRQChr10g0309911
- HanXRQChr11g0334491
- HanXRQChr11g0338261
- HanXRQChr13g0415901
- HanXRQChr13g0415911
- HanXRQChr13g0415921
- HanXRQChr13g0415931
- HanXRQChr14g0448731
- HanXRQChr14g0451241
- HanXRQChr15g0465891
- HanXRQChr15g0486731
- HanXRQChr15g0488731
- HanXRQChr17g0535341
- HanXRQChr17g0546701
- HanXRQChr17g0551641

Protein homeostasis > ubiquitin-proteasome system > ubiquitin-fold protein conjugation > UFM conjugation (4):
- HanXRQChr14g0432351
- HanXRQChr08g0228221
- HanXRQChr05g0155041
- HanXRQChr01g0001771

Protein homeostasis > ubiquitin-proteasome system > ubiquitin-fold protein conjugation > URM conjugation (1):
HanXRQChr04g0126261

Protein homeostasis > ubiquitin-proteasome system > ubiquitin-fold protein conjugation > Cullin-based ubiquitylation complexes (279):
HanXRQChr00c0029g0571191 HanXRQChr00c0237g0572781 HanXRQChr01g0000031 HanXRQChr01g0001581 HanXRQChr01g0002431 HanXRQChr01g0007501 HanXRQChr01g0008111 HanXRQChr01g0010051 HanXRQChr01g0028521 HanXRQChr02g0034301 HanXRQChr02g0034321 HanXRQChr02g0034341 HanXRQChr02g0034861 HanXRQChr02g0035281 HanXRQChr02g0040931 HanXRQChr02g0044451 HanXRQChr02g0045541 HanXRQChr02g0045671 HanXRQChr02g0047021 HanXRQChr02g0051401 HanXRQChr02g0054781 HanXRQChr02g0058161 HanXRQChr02g0058181 HanXRQChr02g0058191 HanXRQChr02g0058201
HanXRQChr02g0058211 HanXRQChr02g0058281 HanXRQChr02g0058321 HanXRQChr02g0058331 HanXRQChr02g0058421 HanXRQChr03g0063931 HanXRQChr03g0066081 HanXRQChr03g0066991 HanXRQChr03g0069941 HanXRQChr03g0071321 HanXRQChr03g0074871 HanXRQChr03g0077751 HanXRQChr03g0079961 HanXRQChr03g0079981 HanXRQChr03g0085121 HanXRQChr03g0090081 HanXRQChr03g0090251 HanXRQChr03g0090711 HanXRQChr03g0090761 HanXRQChr03g0092911 HanXRQChr04g0097871 HanXRQChr04g0099631 HanXRQChr04g0099641 HanXRQChr04g0100771 HanXRQChr04g0101401
HanXRQChr04g0105821 HanXRQChr04g0109701 HanXRQChr04g0109711 HanXRQChr04g0109731 HanXRQChr04g0109741 HanXRQChr04g0110261 HanXRQChr04g0110801 HanXRQChr04g0112321 HanXRQChr04g0113571 HanXRQChr04g0114291 HanXRQChr04g0115701 HanXRQChr04g0118121 HanXRQChr04g0120601 HanXRQChr04g0121111 HanXRQChr05g0129451 HanXRQChr05g0131241 HanXRQChr05g0132691 HanXRQChr05g0133171 HanXRQChr05g0136301 HanXRQChr05g0137631 HanXRQChr05g0141161 HanXRQChr05g0150171 HanXRQChr05g0151071 HanXRQChr05g0155761 HanXRQChr05g0160231
HanXRQChr05g0160471 HanXRQChr05g0162931 HanXRQChr06g0169581 HanXRQChr06g0170511 HanXRQChr06g0174321 HanXRQChr07g0185881 HanXRQChr07g0186031 HanXRQChr07g0187841 HanXRQChr07g0199381 HanXRQChr07g0200041 HanXRQChr08g0211921 HanXRQChr08g0214691 HanXRQChr08g0214711 HanXRQChr08g0214721 HanXRQChr08g0215021 HanXRQChr08g0232401 HanXRQChr09g0240501 HanXRQChr09g0243601 HanXRQChr09g0244551 HanXRQChr09g0247281 HanXRQChr09g0250561 HanXRQChr09g0250991 HanXRQChr09g0255461 HanXRQChr09g0257081 HanXRQChr09g0257111
HanXRQChr09g0257191 HanXRQChr09g0257741 HanXRQChr09g0257841 HanXRQChr09g0258071 HanXRQChr09g0260021 HanXRQChr09g0262081 HanXRQChr09g0262091 HanXRQChr09g0263661 HanXRQChr09g0264791 HanXRQChr09g0267111 HanXRQChr09g0272511 HanXRQChr09g0276821 HanXRQChr09g0277411 HanXRQChr10g0279331 HanXRQChr10g0281461 HanXRQChr10g0282891 HanXRQChr10g0289981 HanXRQChr10g0290271 HanXRQChr10g0290281 HanXRQChr10g0290301 HanXRQChr10g0292671 HanXRQChr10g0293471 HanXRQChr10g0294791 HanXRQChr10g0295591 HanXRQChr10g0298861
HanXRQChr10g0300371 HanXRQChr10g0300801 HanXRQChr10g0300851 HanXRQChr10g0302771 HanXRQChr10g0303291 HanXRQChr10g0303821 HanXRQChr10g0306131 HanXRQChr10g0309251 HanXRQChr10g0309301 HanXRQChr10g0313631 HanXRQChr10g0314831 HanXRQChr10g0317021 HanXRQChr10g0317761 HanXRQChr10g0317811 HanXRQChr11g0325981 HanXRQChr11g0327481 HanXRQChr11g0327711 HanXRQChr11g0331191 HanXRQChr11g0333371 HanXRQChr11g0334631 HanXRQChr11g0335231 HanXRQChr11g0339291 HanXRQChr11g0341141 HanXRQChr11g0341331 HanXRQChr11g0341371
HanXRQChr11g0341831 HanXRQChr11g0342431 HanXRQChr11g0346731 HanXRQChr11g0353071 HanXRQChr11g0353911 HanXRQChr12g0354381 HanXRQChr12g0355971 HanXRQChr12g0355991 HanXRQChr12g0356011 HanXRQChr12g0357601 HanXRQChr12g0361101 HanXRQChr12g0364241 HanXRQChr12g0365181 HanXRQChr12g0366981 HanXRQChr12g0369531 HanXRQChr12g0370191 HanXRQChr12g0373151 HanXRQChr12g0373161 HanXRQChr12g0373211 HanXRQChr12g0374721 HanXRQChr12g0376941 HanXRQChr12g0378101 HanXRQChr12g0380441 HanXRQChr12g0382851 HanXRQChr12g0384251
HanXRQChr13g0388181 HanXRQChr13g0392001 HanXRQChr13g0397431 HanXRQChr13g0402011 HanXRQChr13g0407821 HanXRQChr13g0407851 HanXRQChr13g0407891 HanXRQChr13g0407901 HanXRQChr13g0408751 HanXRQChr13g0408761 HanXRQChr13g0408771 HanXRQChr13g0408781 HanXRQChr13g0408791 HanXRQChr13g0408811 HanXRQChr13g0409131 HanXRQChr13g0409831 HanXRQChr13g0414571 HanXRQChr13g0417561 HanXRQChr13g0417581 HanXRQChr13g0418341 HanXRQChr13g0418871 HanXRQChr13g0422021 HanXRQChr13g0422051 HanXRQChr14g0429231 HanXRQChr14g0432171
HanXRQChr14g0432271 HanXRQChr14g0439121 HanXRQChr14g0439301 HanXRQChr14g0441291 HanXRQChr14g0441771 HanXRQChr14g0441871 HanXRQChr14g0449511 HanXRQChr14g0452511 HanXRQChr14g0460311 HanXRQChr14g0460411 HanXRQChr14g0462351 HanXRQChr15g0464791 HanXRQChr15g0466341 HanXRQChr15g0466351 HanXRQChr15g0466421 HanXRQChr15g0466501 HanXRQChr15g0467051 HanXRQChr15g0467301 HanXRQChr15g0467311 HanXRQChr15g0467321 HanXRQChr15g0467331 HanXRQChr15g0467341 HanXRQChr15g0467361 HanXRQChr15g0467371 HanXRQChr15g0467411
HanXRQChr15g0467471 HanXRQChr15g0469691 HanXRQChr15g0473471 HanXRQChr15g0473591 HanXRQChr15g0476261 HanXRQChr15g0478011 HanXRQChr15g0480871 HanXRQChr15g0481541 HanXRQChr15g0482061 HanXRQChr15g0487221 HanXRQChr15g0488711 HanXRQChr15g0491361 HanXRQChr15g0491671 HanXRQChr15g0494111 HanXRQChr15g0494631 HanXRQChr16g0501661 HanXRQChr16g0502181 HanXRQChr16g0502961 HanXRQChr16g0506731 HanXRQChr16g0506741 HanXRQChr16g0508881 HanXRQChr16g0509641 HanXRQChr16g0511061 HanXRQChr16g0514431 HanXRQChr16g0514561
HanXRQChr16g0515861 HanXRQChr16g0516861 HanXRQChr16g0517441 HanXRQChr16g0517451 HanXRQChr16g0523421 HanXRQChr16g0523861 HanXRQChr16g0525751 HanXRQChr16g0527191 HanXRQChr16g0529231 HanXRQChr16g0532561 HanXRQChr17g0535501 HanXRQChr17g0538721 HanXRQChr17g0540761 HanXRQChr17g0542411 HanXRQChr17g0542621 HanXRQChr17g0543421 HanXRQChr17g0543831 HanXRQChr17g0544141 HanXRQChr17g0544191 HanXRQChr17g0546571 HanXRQChr17g0551751 HanXRQChr17g0556531 HanXRQChr17g0558081 HanXRQChr17g0561611 HanXRQChr17g0561991
HanXRQChr17g0563151 HanXRQChr17g0567861 HanXRQChr17g0568281 HanXRQChr17g0570701

Identifier: 19.2.2
Parent bin: Protein homeostasis > ubiquitin-proteasome system
Child terms with annotated genes: Protein homeostasis > ubiquitin-proteasome system > ubiquitin-fold protein conjugation > ubiquitin conjugation (ubiquitylation) (482); Protein homeostasis > ubiquitin-proteasome system > ubiquitin-fold protein conjugation > SUMO conjugation (sumoylation) (32); Protein homeostasis > ubiquitin-proteasome system > ubiquitin-fold protein conjugation > RUB/NEDD8 conjugation (neddylation) (13); Protein homeostasis > ubiquitin-proteasome system > ubiquitin-fold protein conjugation > HUB conjugation (2); Protein homeostasis > ubiquitin-proteasome system > ubiquitin-fold protein conjugation > MUB conjugation (28); Protein homeostasis > ubiquitin-proteasome system > ubiquitin-fold protein conjugation > UFM conjugation (4); Protein homeostasis > ubiquitin-proteasome system > ubiquitin-fold protein conjugation > URM conjugation (1); Protein homeostasis > ubiquitin-proteasome system > ubiquitin-fold protein conjugation > Cullin-based ubiquitylation complexes (279)
